Pathway: Tyrosine metabolism - Aromatoleum aromaticum
KEGG pathway eba00350
Organism: Aromatoleum aromaticum (Prokaryotes > Bacteria > Betaproteobacteria > Aromatoleum)
Derived from the reference map by orthology, which does not show that the pathway is active here.
Class: Metabolism > Amino acid metabolism

## Reactions
L-Tyrosine <=> 3-(4-Hydroxyphenyl)pyruvate. L-Tyrosine + 2-Oxoglutarate <=> 3-(4-Hydroxyphenyl)pyruvate + L-Glutamate (R00734, EC 2.6.1.57, 2.6.1.9). Catalysed by histidinol-phosphate aminotransferase: hisC (ebA1297); aromatic-amino-acid transaminase: tyrB (ebA5437), pat (ebA596).
4-Fumarylacetoacetate => Acetoacetate + Fumarate. Acetoacetate + Fumarate <=> 4-Fumarylacetoacetate + H2O (R01364, EC 3.7.1.2). Catalysed by fumarylacetoacetate (FAA) hydrolase: ebA3300.
L-Tyrosine <=> Phenol. L-Tyrosine + H2O <=> Phenol + Pyruvate + Ammonia (R00728, EC 4.1.99.2). Catalysed by tyrosine phenol-lyase: tnaA (ebA605).
2,5-Dihydroxybenzoate => Maleylpyruvate. 2,5-Dihydroxybenzoate + Oxygen <=> Maleylpyruvate (R02656, EC 1.13.11.4). Catalysed by gentisate 1,2-dioxygenase: nagI (ebA1373), nagI (ebA5613).
Maleylpyruvate <=> 3-Fumarylpyruvate (R03868, EC 5.2.1.4). Catalysed by maleylpyruvate isomerase: nagL (ebA1379).
3-Fumarylpyruvate => Pyruvate + Fumarate. 3-Fumarylpyruvate + H2O <=> Fumarate + Pyruvate (R01085, EC 3.7.1.20). Catalysed by fumarylpyruvate hydrolase: nagK (ebA1377).
4-Hydroxyphenylacetaldehyde => 4-Hydroxyphenylethanol. 4-Hydroxyphenylethanol + NAD+ <=> 4-Hydroxyphenylacetaldehyde + NADH + H+ (R04304, EC 1.1.1.90). Catalysed by aryl-alcohol dehydrogenase: adh (ebA3166).
Succinate semialdehyde => Succinate. Succinate semialdehyde + NAD+ + H2O <=> Succinate + NADH + H+ (R00713, EC 1.2.1.16). Catalysed by succinate-semialdehyde dehydrogenase / glutarate-semialdehyde dehydrogenase: gabD (ebA2996).
Succinate semialdehyde => Succinate. Succinate semialdehyde + NADP+ + H2O <=> Succinate + NADPH + H+ (R00714, EC 1.2.1.16, 1.2.1.79). Catalysed by succinate-semialdehyde dehydrogenase / glutarate-semialdehyde dehydrogenase: gabD.
3,4-Dihydroxyphenylethyleneglycol <=> 3,4-Dihydroxymandelaldehyde. 3,4-Dihydroxyphenylethyleneglycol + NAD+ <=> 3,4-Dihydroxymandelaldehyde + NADH + H+ (R04880, EC 1.1.1.1). Catalysed by S-(hydroxymethyl)glutathione dehydrogenase / alcohol dehydrogenase: fdhG (ebA5713); alcohol dehydrogenase: adhB (ebA4623).
